Organism: Frederiksenia canicola HPA 21, genome GCF_011455495.1 (Gammaproteobacteria); 20 of 26 orthologous groups of one pathway present.

- AlaS, Alanyl-tRNA synthetase (COG0013; EC 6.1.1.7): A4G17_RS07655 (WP_123956160.1, 874 aa)
- AsnS, Aspartyl/asparaginyl-tRNA synthetase (COG0017; EC 6.1.1.22): A4G17_RS07530 (WP_123956185.1, 467 aa)
- ArgS, Arginyl-tRNA synthetase (COG0018; EC 6.1.1.19): A4G17_RS01565 (WP_123956920.1, 575 aa)
- AspS, Aspartyl-tRNA synthetase (COG0173; EC 6.1.1.12): A4G17_RS05575 (WP_123956616.1, 589 aa)
- CysS, Cysteinyl-tRNA synthetase (COG0215; EC 6.1.1.16): A4G17_RS06510 (WP_123956376.1, 458 aa)
- GlyS, Glycyl-tRNA synthetase beta subunit (COG0751; EC 6.1.1.14): A4G17_RS01795 (WP_123956961.1, 687 aa)
- GlyQ, Glycyl-tRNA synthetase alpha subunit (COG0752; EC 6.1.1.14): A4G17_RS01765 (WP_123956957.1, 301 aa)
- HisS, Histidyl-tRNA synthetase (COG0124; EC 6.1.1.21): A4G17_RS09585 (WP_123955811.1, 429 aa)
- IleS, Isoleucyl-tRNA synthetase (COG0060; EC 6.1.1.5): A4G17_RS04110 (WP_123957466.1, 936 aa)
- LeuS, Leucyl-tRNA synthetase (COG0495; EC 6.1.1.4): A4G17_RS09180 (WP_123955889.1, 860 aa)
- LysU, Lysyl-tRNA synthetase (class II) (COG1190; EC 6.1.1.6): A4G17_RS08980 (WP_123955926.1, 500 aa)
- MetG, Methionyl-tRNA synthetase (COG0143; EC 6.1.1.10): A4G17_RS00440 (WP_123955595.1, 684 aa)
- PheS, Phenylalanyl-tRNA synthetase alpha subunit (COG0016; EC 6.1.1.20): A4G17_RS07865 (WP_123956120.1, 327 aa)
- PheT, Phenylalanyl-tRNA synthetase beta subunit (COG0072; EC 6.1.1.20): A4G17_RS07855 (WP_123956122.1, 795 aa)
- ProS, Prolyl-tRNA synthetase (COG0442; EC 6.1.1.15): A4G17_RS00935 (WP_123956801.1, 571 aa)
- SerS, Seryl-tRNA synthetase (COG0172; EC 6.1.1.11): A4G17_RS09080 (WP_123955906.1, 434 aa)
- TrpS, Tryptophanyl-tRNA synthetase (COG0180; EC 6.1.1.2): A4G17_RS02110 (WP_123957085.1, 342 aa)
- TyrS, Tyrosyl-tRNA synthetase (COG0162; EC 6.1.1.1): A4G17_RS00065 (WP_123955664.1, 397 aa)
- ThrS, Threonyl-tRNA synthetase (COG0441; EC 6.1.1.3): A4G17_RS09490 (WP_123955830.1, 645 aa)
- ValS, Valyl-tRNA synthetase (COG0525; EC 6.1.1.9): A4G17_RS04025 (WP_123957449.1, 954 aa)
Not found in this genome: GatA (COG0154), GatB (COG0064), GatC (COG0721), GRS1 (COG0423), LysS (COG1384), SepRS (COG2024)

Pathway or system: Aminoacyl-tRNA synthetases.
